Organism: Azospirillum doebereinerae. Proteins placed by automatic annotation (unreviewed entries).

Member: ethanolamine ammonia-lyase (EC 4.3.1.7). Genes: eutB (EJ913_12260, A0A3S0WV69), eutC (EJ913_12265, A0A3S1CH72)
  ethanolamine = acetaldehyde + NH4(+) [RHEA:15313]

Pathway: ethanolamine degradation (amine and polyamine degradation) in Azospirillum doebereinerae.
